map04900 - Colletes gigas
KEGG pathway cgig04900
Organism: Colletes gigas (Eukaryotes > Animals > Insects > Hymenoptera)
Genes are placed on KEGG's reference pathway by orthology. The organism may not use every step.

## Genes
- Sptr (122403284): sepiapterin reductase [K00072; EC 1.1.1.153]
- Dhpr (122394792): dihydropteridine reductase [K00357; EC 1.5.1.34]
- ple (122401921): tyrosine 3-monooxygenase isoform X1 [K00501; EC 1.14.16.2]
- Pi3K92E (122402559): phosphatidylinositol 4,5-bisphosphate 3-kinase catalytic subunit delta isoform [K00922; EC 2.7.1.153]
- 122399724: gastric triacylglycerol lipase-like [K01052; EC 3.1.1.13]
- 122401859: lipase 3-like isoform X1 [K01052; EC 3.1.1.13]
- 122404578: lipase 3-like [K01052; EC 3.1.1.13]
- 122400247: proprotein convertase subtilisin/kexin type 1 [K01359; EC 3.4.21.93]
- Pu (122398048): GTP cyclohydrolase 1 isoform X1 [K01495; EC 3.5.4.16]
- Ddc (122400484): aromatic-L-amino-acid decarboxylase [K01593; EC 4.1.1.28, 4.1.1.105]
- 122400485: aromatic-L-amino-acid decarboxylase-like [K01593; EC 4.1.1.28, 4.1.1.105]
- purple (122399971): 6-pyruvoyl tetrahydrobiopterin synthase [K01737; EC 4.2.3.12, 4.1.2.50]
- Pi3K21B (122399909): phosphoinositide-3-kinase regulatory subunit alpha/beta/delta [K02649]
- 122396924: glycogen synthase kinase-3 beta-like isoform X1 [K03083; EC 2.7.11.26]
- 122395481: heat shock cognate 71 kDa protein-like [K03283]
- Hsc70-4 (122396222): heat shock 70 kDa protein cognate 4-like [K03283]
- Hsp83 (122400026): heat shock protein 83 [K04079]
- Dop2R (122396947): dopamine D2-like receptor [K04145]
- 122401665: tachykinin-like peptides receptor 99D isoform X1 [K04224]
- AkhR (122398867): gonadotropin-releasing hormone II receptor [K04280]
- Crzr (122400262): gonadotropin-releasing hormone receptor isoform X1 [K04280]
- 122396410: uncharacterized protein LOC122396410 [K04284]
- Ggamma1 (122395700): guanine nucleotide-binding protein subunit gamma-1 [K04347]
- Dsor1 (122403860): dual specificity mitogen-activated protein kinase kinase dSOR1 [K04368; EC 2.7.12.2]
- rl (122398575): mitogen-activated protein kinase 1 [K04371; EC 2.7.11.24]
- crc (122403079): cyclic AMP-dependent transcription factor ATF-4 [K04374]
- hop (122401835): tyrosine-protein kinase hopscotch [K04447; EC 2.7.10.2]
- Jra (122396769): transcription factor AP-1 [K04448]
- Akt (122403423): RAC-gamma serine/threonine-protein kinase [K04456; EC 2.7.11.1]
- 122397893: CREB-binding protein isoform X1 [K04498; EC 2.3.1.48]
- Med (122405052): mothers against decapentaplegic homolog 4 [K04501]
- Galphao (122402212): guanine nucleotide-binding protein G(o) subunit alpha [K04534]
- Gbeta13F (122403127): guanine nucleotide-binding protein G(I)/G(S)/G(T) subunit beta-1 [K04536]
- Gbeta5 (122395144): guanine nucleotide-binding protein subunit beta-5 [K04539]
- Ggamma30A (122402102): guanine nucleotide-binding protein G(I)/G(S)/G(O) subunit gamma-13 [K04547]
- Dh44-R1 (122398198): diuretic hormone receptor-like isoform X1 [K04578]
- Galphai (122399744): guanine nucleotide-binding protein G(i) subunit alpha isoform X1 [K04630]
- Galphas (122395728): guanine nucleotide-binding protein G(s) subunit alpha isoform X1 [K04632]
- Galphaq (122404905): guanine nucleotide-binding protein G(q) subunit alpha isoform X1 [K04634]
- Smr (122399617): nuclear receptor co-repressor 1 [K04650]
- sax (122404146): activin receptor type-1 isoform X1 [K04675; EC 2.7.11.30]
- Ca-alpha1D (122397899): voltage-dependent calcium channel L type alpha-1D [K04851]
- Ca-alpha1T (122401832): voltage-dependent calcium channel T type alpha-1G [K04854]
- slo (122401209): potassium large conductance calcium-activated channel subfamily M alpha member 1 [K04936]
- 122400108: gamma-aminobutyric acid receptor alpha-like [K05175]
- 122402092: gamma-aminobutyric acid receptor alpha-like [K05175]
- Grd (122404997): gamma-aminobutyric acid receptor alpha-like [K05175]
- 122400082: gamma-aminobutyric acid receptor subunit beta-like [K05181]
- Lcch3 (122402078): gamma-aminobutyric acid receptor subunit beta-like [K05181]
- Rdl (122404105): gamma-aminobutyric acid receptor subunit beta-like isoform X1 [K05181]
- 122397943: glutamate receptor-like [K05198]
- GluRIB (122401933): glutamate receptor 1-like isoform X1 [K05199]
- Nmdar1 (122398341): glutamate [NMDA] receptor subunit 1 [K05208]
- Nmdar2 (122401968): glutamate receptor ionotropic, NMDA 2B isoform X1 [K05210]
- 122401043: uncharacterized protein LOC122401043 isoform X1 [K05213]
- 122396178: insulin-like growth factor 1 [K05459]
- 122396691: 1-phosphatidylinositol 4,5-bisphosphate phosphodiesterase-like isoform X1 [K05858; EC 3.1.4.11]
- Plc21C (122397103): 1-phosphatidylinositol 4,5-bisphosphate phosphodiesterase classes I and II [K05858; EC 3.1.4.11]
- norpA (122402283): 1-phosphatidylinositol 4,5-bisphosphate phosphodiesterase [K05858; EC 3.1.4.11]
- CrebB (122395117): cyclic AMP-responsive element-binding protein 1 [K05870]
- HDAC1 (122397080): histone deacetylase HDAC1 isoform X1 [K06067; EC 3.5.1.98]
- Hsl (122402372): hormone-sensitive lipase [K07188; EC 3.1.1.79]
- SREBP (122403833): sterol regulatory element-binding transcription factor 1 [K07197]
- Tor (122397130): serine/threonine-protein kinase mTOR [K07203; EC 2.7.11.1]
- 122395475: tubulin beta-1 chain [K07375]
- 122395606: tubulin beta chain-like isoform X1 [K07375]
- 122395623: tubulin beta chain [K07375]
- 122395632: tubulin beta chain-like isoform X1 [K07375]
- 122402155: tubulin beta chain-like [K07375]
- Adcy2 (122404122): adenylate cyclase type 2 isoform X1 [K08042; EC 4.6.1.1]
- Ac3 (122404482): adenylate cyclase type 3-like [K08043; EC 4.6.1.1]
- 122401699: adenylate cyclase type 6-like [K08045; EC 4.6.1.1]
- Adcy8 (122401165): adenylyl cyclase 78C-like [K08048; EC 4.6.1.1]
- Ac13E (122404520): adenylate cyclase type 9 [K08049; EC 4.6.1.1]
- kar (122397399): MFS transporter, MCT family, solute carrier family 16 (monocarboxylic acid transporters), member 10 [K08187]
- Hr38 (122399550): nuclear receptor subfamily 4 group A member 2 [K08558]
- 122405262: early growth response protein 1 [K09203]
- 122398886: homeobox protein Nkx-2.1 [K09342]
- Lim3 (122397276): LIM homeobox protein 3/4 [K09374]
- 122403686: forkhead box protein L [K09405]
- CycD (122396587): G1/S-specific cyclin-D2 [K10151]
- Stat92E (122394871): signal transducer and activator of transcription 5B [K11224]
- 122400453: nuclear receptor coactivator 2 [K11255]
- 122398326: estradiol 17-beta-dehydrogenase 8-like [K13370; EC 1.1.1.62, 1.1.1.239]
- Duox (122398578): dual oxidase isoform X1 [K13411; EC 1.6.3.1, 1.11.1.-]
- 122399477: dual oxidase 2-like [K13411; EC 1.6.3.1, 1.11.1.-]
- put (122405177): activin receptor type-2A isoform X1 [K13596; EC 2.7.11.30]
- dsb (122402932): scavenger receptor class B member 1 [K13885]
- MED1 (122397365): mediator of RNA polymerase II transcription subunit 1 [K15144]
- MED14 (122396368): mediator of RNA polymerase II transcription subunit 14 [K15156]
- chico (122403420): insulin receptor substrate 1 [K16172]
- bmm (122399516): patatin-like phospholipase domain-containing protein 2 isoform X1 [K16816; EC 3.1.1.3]
- 122398206: leucine-rich repeat-containing protein 15-like [K17256]
- 122398769: insulin-like growth factor-binding protein complex acid labile subunit [K17256]
- 122402327: GATA-binding protein 2 [K17894]
- Actbeta (122403136): inhibin beta B chain [K22687]
- Smox (122400046): mothers against decapentaplegic homolog 3 [K23605]
